EMBL GEMs Sediminibacillus halophilus CGMCC 1 6199: Alternate Carbon Metabolism
Organism: Sediminibacillus halophilus CGMCC 1 6199
94 reactions and 83 genes.
The model file names no subsystems; reactions are grouped by the subsystem or pathway that their identifiers have in BiGG, VMH, KEGG or MetaCyc, so a group may be only a fragment of its pathway.

reaction | equation | compartment | EC | gene rule | PMID
2DGLCNRx: 2-dehydro-D-gluconate reductase (NADH) | H+ + Nicotinamide adenine dinucleotide - reduced + 2-Dehydro-D-gluconate => D-Gluconate + Nicotinamide adenine dinucleotide | cytosol | - | WP_074598373.1 | -
GNK: Gluconokinase | ATP + D-Gluconate => 6-Phospho-D-gluconate + ADP + H+ | cytosol | 2.7.1.12 | WP_074598688.1 | -
2DGLCNRy: 2-dehydro-D-gluconate reductase (NADPH) | H+ + Nicotinamide adenine dinucleotide phosphate - reduced + 2-Dehydro-D-gluconate => D-Gluconate + Nicotinamide adenine dinucleotide phosphate | cytosol | 1.1.1.215 | WP_074598373.1 | -
AB6PGH: Arbutin 6-phosphate glucohydrolase | Arbutin 6-phosphate + H2O => D-Glucose 6-phosphate + Hydroquinone | cytosol | 3.2.1.86 | WP_074598054.1 or WP_074599590.1 or WP_074599602.1 | -
PGMT: Phosphoglucomutase | D-Glucose 1-phosphate <=> D-Glucose 6-phosphate | cytosol | 5.4.2.5 | WP_074597782.1 or WP_074600793.1 | -
TRE6PS: Alpha,alpha-trehalose-phosphate synthase (UDP-forming) | D-Glucose 6-phosphate + UDPglucose => H+ + Alpha,alpha'-Trehalose 6-phosphate + UDP | cytosol | 2.4.1.15 | WP_083334889.1 | -
TRE6PH: Trehalose-6-phosphate hydrolase | H2O + Alpha,alpha'-Trehalose 6-phosphate => D-Glucose 6-phosphate + D-Glucose | cytosol | 3.2.1.93 | WP_074600250.1 | -
XYLI2: Xylose isomerase | D-Glucose <=> D-Fructose | cytosol | 5.3.1.5 | WP_074598669.1 | -
ACM6PH: N-acetylmuramate 6-phosphate hydrolase | N-acetylmuramate 6-phosphate + H2O => N-Acetyl-D-glucosamine 6-phosphate + D-Lactate | cytosol | 4.2.1.126 | WP_074598631.1 | -
AGDC: N-acetylglucosamine-6-phosphate deacetylase | N-Acetyl-D-glucosamine 6-phosphate + H2O => Acetate + D-Glucosamine 6-phosphate | cytosol | 3.5.1.25 | WP_074599064.1 | -
G6PDA: Glucosamine-6-phosphate deaminase | D-Glucosamine 6-phosphate + H2O => D-Fructose 6-phosphate + Ammonium | cytosol | 3.5.99.6 | WP_074598618.1 | -
F6PP: D-fructose 6-phosphate phosphatase | D-Fructose 6-phosphate + H2O => D-Fructose + Phosphate | cytosol | - | WP_083334885.1 | -
M1PD: Mannitol-1-phosphate 5-dehydrogenase | D-Mannitol 1-phosphate + Nicotinamide adenine dinucleotide <=> D-Fructose 6-phosphate + H+ + Nicotinamide adenine dinucleotide - reduced | cytosol | 1.1.1.17 | WP_074598293.1 | -
MAN6PI: Mannose-6-phosphate isomerase | D-Mannose 6-phosphate <=> D-Fructose 6-phosphate | cytosol | 5.3.1.8 | WP_074599320.1 | -
SBTPD: Sorbitol-6-phosphate dehydrogenase | Nicotinamide adenine dinucleotide + D-Sorbitol 6-phosphate <=> D-Fructose 6-phosphate + H+ + Nicotinamide adenine dinucleotide - reduced | cytosol | 1.1.1.140 | WP_074599093.1 | -
AMANAPEr: N-acetylmannosamine 6-phosphate epimerase | N-Acetyl-D-mannosamine 6-phosphate <=> N-Acetyl-D-glucosamine 6-phosphate | cytosol | 5.1.3.9 | - | -
ADNUC: Adenosine hydrolase | Adenosine + H2O => Adenine + D-Ribose | cytosol | 3.2.2.8 | WP_074600722.1 | -
RBK: Ribokinase | ATP + D-Ribose => ADP + H+ + Alpha-D-Ribose 5-phosphate | cytosol | 2.7.1.15 | WP_074598738.1 or WP_083334880.1 | -
PPM: Phosphopentomutase | Alpha-D-Ribose 1-phosphate <=> Alpha-D-Ribose 5-phosphate | cytosol | 5.4.2, 5.4.2.2, 5.4.2.7 | WP_074597067.1 | -
R5PP: Ribose 5-phosphate phosphatase | H2O + Alpha-D-Ribose 5-phosphate => Phosphate + D-Ribose | cytosol | - | WP_083334885.1 | -
ALDD3y: Aldehyde dehydrogenase (propanal, NADP) | H2O + Nicotinamide adenine dinucleotide phosphate + Propanal => 2 H+ + Nicotinamide adenine dinucleotide phosphate - reduced + Propionate (n-C3:0) | cytosol | - | WP_074598666.1 | -
ACCOAL: Acetate-CoA ligase (ADP-forming) | ATP + Coenzyme A + Propionate (n-C3:0) => ADP + Phosphate + Propanoyl-CoA | cytosol | 6.2.1.13 | WP_083334740.1 | -
MCITS: 2-methylcitrate synthase | H2O + Oxaloacetate + Propanoyl-CoA => 2-Methylcitrate + Coenzyme A + H+ | cytosol | 2.3.3.5 | WP_074600145.1 | -
MCITD: 2-methylcitrate dehydratase | 2-Methylcitrate => Cis-2-Methylaconitate + H2O | cytosol | 4.2.1.79 | WP_074600373.1 | -
MICITDr: 2-methylisocitrate dehydratase | Cis-2-Methylaconitate + H2O <=> Methylisocitrate | cytosol | 4.2.1.99 | WP_074598197.1 | -
MCITL2: Methylisocitrate lyase | Methylisocitrate <=> Pyruvate + Succinate | cytosol | 4.1.3.30 | WP_074600144.1 | -
OCOAT2r: 3-oxoacid CoA-transferase (Succinyl-CoA: 3-methylbutanoate) | Succinyl-CoA + 3-Methylbutanoic acid <=> Succinate + Isovaleryl-CoA | cytosol | - | - | -
VOR1b: 4-methyl-2-oxopentaoate dehydrogenase (ferredoxin) | 4-Methyl-2-oxopentanoate + Coenzyme A + Ferredoxin (oxidized form 4:2) <=> CO2 + H+ + Isovaleryl-CoA + Ferredoxin (reduced form 4:2) | cytosol | - | - | -
PTA2: Phosphate acetyltransferase | Phosphate + Propanoyl-CoA => Coenzyme A + Propanoyl phosphate | cytosol | 2.3.1.8 | WP_074599839.1 | -
PPAKr: Propionate kinase | ADP + Propanoyl phosphate <=> ATP + Propionate (n-C3:0) | cytosol | 2.7.2.15 | WP_074601085.1 | -
ALDD4: Aldehyde dehydrogenase (butanal, NAD) | Butanal + H2O + Nicotinamide adenine dinucleotide => Butyrate (n-C4:0) + 2 H+ + Nicotinamide adenine dinucleotide - reduced | cytosol | - | WP_074600142.1 or WP_074600553.1 | -
ALTRH: Altronate hydrolase | D-Altronate => 2-Dehydro-3-deoxy-D-gluconate + H2O | cytosol | 4.2.1.7 | WP_074597625.1 | -
DDGLK: 2-dehydro-3-deoxygluconokinase | 2-Dehydro-3-deoxy-D-gluconate + ATP => 2-Dehydro-3-deoxy-D-gluconate 6-phosphate + ADP + H+ | cytosol | 2.7.1.45 | WP_074597621.1 | -
AMANK: N-acetyl-D-mannosamine kinase | N-Acetyl-D-mannosamine + ATP => N-Acetyl-D-mannosamine 6-phosphate + ADP + H+ | cytosol | 2.7.1.60 | WP_074598569.1 | -
ARABDI: L-fucose isomerase | D Arabinose <=> D-Ribulose | cytosol | 5.3.1.3 | WP_074597304.1 | -
ARAI: L-arabinose isomerase | L-Arabinose <=> L-Ribulose | cytosol | 5.3.1.4 | WP_074599692.1 | -
RBK_L1: L-ribulokinase (L-ribulose) | ATP + L-Ribulose => ADP + H+ + L-Ribulose 5-phosphate | cytosol | 2.7.1.16 | WP_074598732.1 or WP_074599689.1 | -
RBP4E: L-ribulose-phosphate 4-epimerase | L-Ribulose 5-phosphate <=> D-Xylulose 5-phosphate | cytosol | 5.1.3.4 | WP_074598733.1 or WP_074599691.1 | -
ARGDr: Arginine deiminase | L-Arginine + H2O => L-Citrulline + Ammonium | cytosol | 3.5.3.6 | WP_074597585.1 or WP_074600317.1 | -
BGLA1: 6-phospho-beta-glucosidase | H2O + 6pgg c => D-Glucose 6-phosphate + D-Glucose | cytosol | - | WP_074599590.1 or WP_074599602.1 | -
CDGUNPD: 3,5-cyclic-nucleotide phosphodiesterase | H2O + Cyclic diguanosine monophosphate => H+ + 5-Phosphoguanylyl(3->5)guanosine | cytosol | - | WP_074597589.1 or WP_074598384.1 or WP_074598455.1 or WP_074600295.1 or WP_083334682.1 or WP_083334692.1 | -
CYTDH: Cytidine hydrolase | Cytidine + H2O => Cytosine + D-Ribose | cytosol | 3.2.2.8 | WP_074600722.1 | -
DHEDAA: 2,4-dihydroxyhept-2-ene-1,7-dioic acid aldolase | 2,4-Dihydroxyhept-2-enedioate => Pyruvate + Succinic semialdehyde | cytosol | 4.1.2.52 | - | -
DRBK: Deoxyribokinase | ATP + Deoxyribose => 2-Deoxy-D-ribose 5-phosphate + ADP + H+ | cytosol | 2.7.1.15 | WP_074598738.1 or WP_083334880.1 | -
DRPA: Deoxyribose-phosphate aldolase | 2-Deoxy-D-ribose 5-phosphate => Acetaldehyde + Glyceraldehyde 3-phosphate | cytosol | 4.1.2.4 | WP_074600968.1 | -
ALDD2x: Aldehyde dehydrogenase (acetaldehyde, NAD) | Acetaldehyde + H2O + Nicotinamide adenine dinucleotide => Acetate + 2 H+ + Nicotinamide adenine dinucleotide - reduced | cytosol | 1.2.1.5 | WP_074598666.1 or WP_074600142.1 or WP_074600442.1 or WP_074600553.1 | -
ALDD2y: Aldehyde dehydrogenase (acetaldehyde, NADP) | Acetaldehyde + H2O + Nicotinamide adenine dinucleotide phosphate => Acetate + 2 H+ + Nicotinamide adenine dinucleotide phosphate - reduced | cytosol | 1.2.1.5 | WP_074598666.1 | -
TGBPA: Tagatose-bisphosphate aldolase | D-Tagatose 1,6-biphosphate <=> Dihydroxyacetone phosphate + Glyceraldehyde 3-phosphate | cytosol | 4.1.2.40 | - | -
ALKP: Alkaline phosphatase | Dihydroxyacetone phosphate + H2O => Dihydroxyacetone + Phosphate | cytosol | 3.1.3.2 | WP_074598036.1 | -
RMPA: Rhamnulose-1-phosphate aldolase | L-Rhamnulose 1-phosphate <=> Dihydroxyacetone phosphate + L-Lactaldehyde | cytosol | 4.1.2.19 | - | -
LCADi: Lactaldehyde dehydrogenase | H2O + L-Lactaldehyde + Nicotinamide adenine dinucleotide => 2 H+ + L-Lactate + Nicotinamide adenine dinucleotide - reduced | cytosol | 1.2.1.22 | WP_074598666.1 or WP_074600142.1 or WP_074600553.1 | -
PPM2: Phosphopentomutase 2 (deoxyribose) | 2-Deoxy-D-ribose 1-phosphate <=> 2-Deoxy-D-ribose 5-phosphate | cytosol | 5.4.2.7 | WP_074597067.1 | -
FRUK: Fructose-1-phosphate kinase | ATP + D-Fructose 1-phosphate => ADP + D-Fructose 1,6-bisphosphate + H+ | cytosol | 2.7.1.56 | WP_074598490.1 | -
GALS3: A-galactosidase (melibiose) | H2O + Melibiose => D-Galactose + D-Glucose | cytosol | 3.2.1.22 | WP_074597662.1 or WP_074600468.1 or WP_074600519.1 | -
GALKr: Galactokinase | ATP + D-Galactose <=> ADP + Alpha-D-Galactose 1-phosphate + H+ | cytosol | 2.7.1.6 | WP_074599713.1 | -
GLTPD: Galactitol-1-phosphate dehydrogenase | Galactitol 1-phosphate + Nicotinamide adenine dinucleotide <=> H+ + Nicotinamide adenine dinucleotide - reduced + D-Tagatose 6-phosphate | cytosol | 1.1.1.251, 1.1.1. | - | -
PFK_2: Phosphofructokinase | ATP + D-Tagatose 6-phosphate => ADP + H+ + D-Tagatose 1,6-biphosphate | cytosol | 2.7.1.56 | WP_074598810.1 or WP_074601059.1 | -
GUI1: Glucuronate isomerase (D-glucuronate) | D-Glucuronate <=> D-Fructuronate | cytosol | 5.3.1.12 | WP_074599087.1 | -
MANAO: Mannonate oxidoreductase | D-Mannonate + Nicotinamide adenine dinucleotide <=> D-Fructuronate + H+ + Nicotinamide adenine dinucleotide - reduced | cytosol | 1.1.1.57 | - | -
GUI2: Glucuronate isomerase (D-galacturonate) | D-Galacturonate <=> D-Tagaturonate | cytosol | 5.3.1.12 | WP_074599087.1 | -
TAGURr: Tagaturonate reductase | D-Altronate + Nicotinamide adenine dinucleotide <=> H+ + Nicotinamide adenine dinucleotide - reduced + D-Tagaturonate | cytosol | 1.1.1.58 | WP_083334689.1 | -
HPYRRx: Hydroxypyruvate reductase (NADH) | H+ + Hydroxypyruvate + Nicotinamide adenine dinucleotide - reduced => (R)-Glycerate + Nicotinamide adenine dinucleotide | cytosol | 1.1.1.81 | WP_074598373.1 | -
HPYRRy: Hydroxypyruvate reductase (NADPH) | H+ + Hydroxypyruvate + Nicotinamide adenine dinucleotide phosphate - reduced => (R)-Glycerate + Nicotinamide adenine dinucleotide phosphate | cytosol | 1.1.1.81 | WP_074598373.1 | -
HXCT: Acetyl-CoA:hexanoate-CoA transferase | Acetyl-CoA + Hexanoate (n-C6:0) => Acetate + Hexanoyl-CoA (n-C6:0CoA) | cytosol | 2.8.3.8 | - | -
INOSR: Ketoinositol reductase | Myo-Inositol + Nicotinamide adenine dinucleotide phosphate <=> H+ + Nicotinamide adenine dinucleotide phosphate - reduced + 2-Inosose | cytosol | - | WP_074598636.1 | -
LACZ: B-galactosidase | H2O + Lactose => D-Galactose + D-Glucose | cytosol | 3.2.1.23 | WP_074598763.1 or WP_074598792.1 or WP_074600022.1 or WP_074600024.1 | -
LACZpp: B-galactosidase | H2O + Lactose => D-Galactose + D-Glucose | periplasm | 3.2.1.23 | WP_074598792.1 | -
MLTG5: Maltodextrin glucosidase (maltoheptaose) | H2O + Maltoheptaose => D-Glucose + Maltohexaose | cytosol | 3.2.1.20 | WP_074598781.1 or WP_074600468.1 or WP_074600519.1 | -
MLTG4: Maltodextrin glucosidase (maltohexaose) | H2O + Maltohexaose => D-Glucose + Maltopentaose | cytosol | 3.2.1.20 | WP_074598781.1 or WP_074600468.1 or WP_074600519.1 | -
MLTG3: Maltodextrin glucosidase (maltopentaose) | H2O + Maltopentaose => D-Glucose + Maltotetraose | cytosol | 3.2.1.74 | WP_074598781.1 or WP_074600468.1 or WP_074600519.1 | -
MLTG2: Maltodextrin glucosidase (maltotetraose) | H2O + Maltotetraose => D-Glucose + Maltotriose | cytosol | - | WP_074598781.1 or WP_074600468.1 or WP_074600519.1 | -
MLTG1: Maltodextrin glucosidase (maltotriose) | H2O + Maltotriose => D-Glucose + Maltose | cytosol | 3.2.1.20 | WP_074598781.1 or WP_074600468.1 or WP_074600519.1 | -
MTI: Maltose trehalose isomerase | Trehalose <=> Maltose | cytosol | 5.4.99.16 | WP_074600472.1 | -
MMM2: Methylmalonyl-CoA mutase | Succinyl-CoA => (R)-Methylmalonyl-CoA | cytosol | 5.4.99.2 | WP_074597021.1 and WP_074597022.1 | -
MME: Methylmalonyl-CoA epimerase | (R)-Methylmalonyl-CoA <=> (S)-Methylmalonyl-CoA | cytosol | 5.1.99.1 | WP_074597851.1 | -
MMCD: Methylmalonyl-CoA decarboxylase | H+ + (S)-Methylmalonyl-CoA => CO2 + Propanoyl-CoA | cytosol | 4.1.1.9 | - | -
MNNH: D-mannonate hydrolyase | D-Mannonate => 2-Dehydro-3-deoxy-D-gluconate + H2O | cytosol | 4.2.1.8 | WP_074598679.1 | -
PGLYCP: Phosphoglycolate phosphatase | 2-Phosphoglycolate + H2O => Glycolate + Phosphate | cytosol | 3.1.3.18 | WP_074597782.1 or WP_074598566.1 | -
PMANM: Phosphomannomutase | D-Mannose 1-phosphate <=> D-Mannose 6-phosphate | cytosol | 5.4.2.8 | WP_074599811.1 | -
MN6PP: Mannose 6-phosphate phosphatase | H2O + D-Mannose 6-phosphate => D-Mannose + Phosphate | cytosol | - | WP_074598376.1 or WP_083334885.1 | -
HEX4: Hexokinase (D-mannose:ATP) | ATP + D-Mannose => ADP + H+ + D-Mannose 6-phosphate | cytosol | 2.7.1.7 | - | -
RMI: L-rhamnose isomerase | L-Rhamnose <=> L-Rhamnulose | cytosol | 5.3.1.14 | WP_074598730.1 | -
RMK: Rhamnulokinase | ATP + L-Rhamnulose => ADP + H+ + L-Rhamnulose 1-phosphate | cytosol | 2.7.1.5 | WP_074598731.1 | -
SUCR: Sucrose hydrolyzing enzyme | H2O + Sucrose => D-Fructose + D-Glucose | cytosol | 3.2.1.48 | WP_074598781.1 | -
TAUDO: Taurine dioxygenase | 2-Oxoglutarate + O2 + Taurine => Aminoacetaldehyde + CO2 + H+ + Sulfite + Succinate | cytosol | 1.14.11.17 | - | -
UDPG4E: UDPglucose 4-epimerase | UDPglucose <=> UDPgalactose | cytosol | 5.1.3.2 | WP_074599711.1 or WP_074599784.1 or WP_074599980.1 or WP_074600408.1 | -
URIH: Uridine hydrolase | H2O + Uridine => D-Ribose + Uracil | cytosol | 3.2.2.3 | WP_074600722.1 | -
XYLI1: Xylose isomerase | D-Xylose <=> D-Xylulose | cytosol | 5.3.1.5 | WP_074598669.1 | -
XYLK: Xylulokinase | ATP + D-Xylulose => ADP + H+ + D-Xylulose 5-phosphate | cytosol | 2.7.1.17 | WP_074598668.1 | -
XYLK2: L-xylulokinase | ATP + L-Xylulose => ADP + H+ + L-Xylulose 5-phosphate | cytosol | 2.7.1.53 | - | -
X5PL3E: L-xylulose 5-phosphate 3-epimerase | L-Xylulose 5-phosphate => L-Ribulose 5-phosphate | cytosol | 5.1.3.22 | WP_074599691.1 | -
G3PT: Glycerol-3-phosphatase | Glycerol 3-phosphate + H2O => Glycerol + Phosphate | cytosol | 3.1.3.21 | WP_083334885.1 | -
GLYCDx: Glycerol dehydrogenase | Glycerol + Nicotinamide adenine dinucleotide => Dihydroxyacetone + H+ + Nicotinamide adenine dinucleotide - reduced | cytosol | 1.1.1.6 | WP_074600806.1 | -
GLYK: Glycerol kinase | ATP + Glycerol => ADP + Glycerol 3-phosphate + H+ | cytosol | 2.7.1.30 | WP_074598697.1 | -

Genes: WP_074598373.1, WP_074598054.1, WP_074599590.1, WP_074599602.1, WP_083334740.1, WP_074598631.1, WP_074600722.1, WP_074599064.1, WP_074598666.1, WP_074600142.1, WP_074600442.1, WP_074600553.1, WP_074598036.1, WP_074597625.1, WP_074598569.1, WP_074597304.1, WP_074599692.1, WP_074597585.1, WP_074600317.1, WP_074597589.1, WP_074598384.1, WP_074598455.1, WP_074600295.1, WP_083334682.1, WP_083334692.1, WP_074597621.1, WP_074598738.1, WP_083334880.1, WP_074600968.1, WP_083334885.1, WP_074598490.1, WP_074598618.1, WP_074599713.1, WP_074597662.1, WP_074600468.1, WP_074600519.1, WP_074600806.1, WP_074598697.1, WP_074598688.1, WP_074599087.1, WP_074598636.1, WP_074598763.1, WP_074598792.1, WP_074600022.1, WP_074600024.1, WP_074598293.1, WP_074599320.1, WP_074600373.1, WP_074600144.1, WP_074600145.1, WP_074598197.1, WP_074598781.1, WP_074597851.1, WP_074597021.1, WP_074597022.1, WP_074598376.1, WP_074598679.1, WP_074600472.1, WP_074598810.1, WP_074601059.1, WP_074597782.1, WP_074598566.1, WP_074600793.1, WP_074599811.1, WP_074601085.1, WP_074597067.1, WP_074599839.1, WP_074598732.1, WP_074599689.1, WP_074598733.1, WP_074599691.1, WP_074598730.1, WP_074598731.1, WP_074599093.1, WP_083334689.1, WP_074600250.1, WP_083334889.1, WP_074599711.1, WP_074599784.1, WP_074599980.1, WP_074600408.1, WP_074598669.1, WP_074598668.1